AGORA2 Campylobacter ureolyticus UMB0112: genome-scale metabolic model of Campylobacter ureolyticus UMB0112 (version 2.01)
AGORA2 reconstructs the metabolism of human-associated microbes: drafts from KBase/ModelSEED refined with the DEMETER pipeline (Heinken et al. 2023, PMID 36658342).

The model has 910 reactions, 881 metabolites and 380 genes. Metabolites by compartment: cytosol 705, extracellular space 88, periplasm 88.

Subsystems (reactions, genes):
- Transport, periplasmatic: 178, 0
- Fatty acid synthesis: 102, 7
- Glycerophospholipid metabolism: 94, 9
- Exchange/demand reaction: 94, 95
- Nucleotide interconversion: 37, 14
- Lipopolysaccharide biosynthesis: 30, 16
- Cell wall biosynthesis: 21, 15
- Valine, leucine, and isoleucine metabolism: 19, 9
- Folate metabolism: 19, 10
- Peptide metabolism: 18, 5
- Citric acid cycle: 14, 14
- Ubiquinone and other terpenoid-quinone biosynthesis: 13, 0
- Arginine and proline metabolism: 12, 13
- Methionine and cysteine metabolism: 12, 8
- Reactions with no subsystem: 12, 5
- Terpenoid backbone biosynthesis: 12, 6
- Glycolysis/gluconeogenesis: 12, 10
- Purine synthesis: 11, 12
- Glycine, serine, alanine, and threonine metabolism: 11, 12
- CoA synthesis: 10, 8
- Vitamin B2 metabolism: 10, 8
- Pyrimidine synthesis: 10, 10
- Histidine metabolism: 10, 8
- Phenylalanine metabolism: 10, 9
- Vitamin B12 metabolism: 9, 1
- Heme synthesis: 9, 8
- NAD metabolism: 9, 5
- Thiamine metabolism: 8, 11
- Tryptophan metabolism: 8, 5
- Purine catabolism: 7, 3
- Alanine and aspartate metabolism: 7, 7
- Pentose phosphate pathway: 7, 6
- Pyruvate metabolism: 6, 7
- Lysine metabolism: 6, 5
- Urea cycle: 5, 4
- Aminosugar metabolism: 5, 5
- Vitamin B6 metabolism: 4, 4
- Propanoate metabolism: 3, 3
- Nucleotide salvage pathway: 3, 3
- Biotin metabolism: 3, 4
- Tetrahydrobiopterin metabolism: 3, 2
- Cholesterol metabolism: 3, 2
- Tyrosine metabolism: 3, 4
- Unassigned: 3, 2
- Fatty acid oxidation: 2, 3
- Glutamate metabolism: 2, 2
- Glutathione metabolism: 2, 5
- Fructose and mannose metabolism: 2, 2
- Nucleotide sugar metabolism: 2, 0
- Galactose metabolism: 2, 2
- tRNA Charging: 2, 2
- Glyoxylate and dicarboxylate metabolism: 2, 3
- ROS detoxification: 2, 3
- Pentose and glucuronate interconversions: 1, 1
- Beta-alanine metabolism: 1, 1
- Aminobenzoate degradation: 1, 1
- Transport, extracellular: 1, 0
- Miscellaneous: 1, 1
- Pyrimidine catabolism: 1, 1
- Oxidative phosphorylation: 1, 1
- Others: 1, 1
- Selenoamino acid metabolism: 1, 1
- Sulfur metabolism: 1, 2